External stimuli response > pathogen > pattern-triggered immunity (PTI) network > bacterial elicitor response
Quercus lobata, MapMan bin assignment (PLAZA 5.0)

Identifier: 26.9.1.1
Parent bin: External stimuli response > pathogen > pattern-triggered immunity (PTI) network
Child terms with annotated genes: External stimuli response > pathogen > pattern-triggered immunity (PTI) network > bacterial elicitor response > FLS2-BAK1 flagellin receptor complex (7); External stimuli response > pathogen > pattern-triggered immunity (PTI) network > bacterial elicitor response > protein kinase (BSK1) (2); External stimuli response > pathogen > pattern-triggered immunity (PTI) network > bacterial elicitor response > protein kinase (PCRK) (3)

External stimuli response > pathogen > pattern-triggered immunity (PTI) network > bacterial elicitor response > FLS2-BAK1 flagellin receptor complex (7):
- FLS2 (Leucine-rich receptor-like protein kinase family protein)
- LOC115952995 (receptor-like cytoplasmic kinase 176)
- LOC115953583 (receptor-like cytoplasmic kinase 176)
- LOC115967431 (BRASSINOSTEROID INSENSITIVE 1-associated receptor kinase 1-like)
- LOC115975446 (somatic embryogenesis receptor kinase 2)
- LOC115986827 (probable serine/threonine-protein kinase PBL10)
- QL11p019535

External stimuli response > pathogen > pattern-triggered immunity (PTI) network > bacterial elicitor response > protein kinase (BSK1) (2):
LOC115974609 BSK1

External stimuli response > pathogen > pattern-triggered immunity (PTI) network > bacterial elicitor response > protein kinase (PCRK) (3):
- QL01p031759
- LOC115955811 (serine/threonine-protein kinase PCRK1-like)
- LOC115953153 (serine/threonine-protein kinase PCRK1-like)
